Organism: Bos taurus

Inferred computationally, by protein orthology, from the curated human pathway; names of forms and residue numbers follow that pathway's proteins.

Steps in order:

Step 1. Activated FGFR3 binds SHC1
Equation: SHC1-3 [cytosol] + Activated FGFR3 [plasma membrane] → Activated FGFR3:SHC1 [plasma membrane]
Where:
  Activated FGFR3 = any of Activated FGFR3b homodimer, Activated FGFR3c homodimer
  Activated FGFR3b homodimer = complex of 2 FGFR3b-binding FGFs, HS, 2 p-6Y-FGFR3b (FGFR3)
  FGFR3b-binding FGFs = any of FGF1, FGF8-1, FGF9, FGF17-1, FGF18, FGF20
  HS = heparan sulfate
  p-6Y-FGFR3b (FGFR3): with O4'-phospho-L-tyrosine at 579, O4'-phospho-L-tyrosine at 649, O4'-phospho-L-tyrosine at 650, O4'-phospho-L-tyrosine at 726, O4'-phospho-L-tyrosine at 762, O4'-phospho-L-tyrosine at 772
  Activated FGFR3c homodimer = complex of 2 p-6Y-FGFR3c (FGFR3), HS, 2 FGFR3c-binding FGFs
  p-6Y-FGFR3c (FGFR3): with O4'-phospho-L-tyrosine at 577, O4'-phospho-L-tyrosine at 647, O4'-phospho-L-tyrosine at 648, O4'-phospho-L-tyrosine at 724, O4'-phospho-L-tyrosine at 760, O4'-phospho-L-tyrosine at 770
  FGFR3c-binding FGFs = any of FGF1, FGF2(143-288), FGF4, FGF5-1, FGF8-1, FGF9, FGF16, FGF17-1, FGF18, FGF20, GalNAc-T178-FGF23(25-251)
  GalNAc-T178-FGF23(25-251): with O-(N-acetylamino)galactosyl-L-threonine at 178
  Activated FGFR3:SHC1 = complex of SHC1-3, Activated FGFR3
PMID: 7559490, 18840094, 9480847, 9045692
Follows, from another pathway: Autocatalytic phosphorylation of FGFR3b; Autocatalytic phosphorylation of FGFR3c
Leads to: step 2

Step 2. Activated FGFR3 phosphorylates SHC1
Equation: Activated FGFR3:SHC1 [plasma membrane] + 3 ATP [cytosol] → 3 ADP [cytosol] + Activated FGFR3:pY-SHC1 [plasma membrane]
Enzyme or catalyst: Activated FGFR3:SHC1 [plasma membrane], protein tyrosine kinase activity (EC 2.7.10.2)
Where:
  Activated FGFR3:pY-SHC1 = complex of phospho-SHC1(156-583) {O4'-phospho-L-tyrosine at 194, O4'-phospho-L-tyrosine at 195, O4'-phospho-L-tyrosine at 272}, Activated FGFR3
PMID: 7559490, 18840094, 8264585, 9045692
Leads to: step 3

Step 3. Activated FGFR3:p-SHC1 binds GRB2:SOS1
Equation: GRB2-1:SOS1 [cytosol] + Activated FGFR3:pY-SHC1 [plasma membrane] → Activated FGFR3:pY-SHC1:GRB2:SOS1 [plasma membrane]
Where:
  GRB2-1:SOS1 = complex of SOS1, GRB2-1
  Activated FGFR3:pY-SHC1:GRB2:SOS1 = complex of GRB2-1:SOS1, Activated FGFR3:pY-SHC1
PMID: 7559490, 9480847, 9045692
Leads to: step 4
Leads on, in another pathway, to: RAS GEFs promote RAS nucleotide exchange

Step 4. Activated FGFR3:p-SHC1:GRB2:SOS1 activates RAS nucleotide exchange
Equation: GTP [cytosol] + p21 RAS:GDP [plasma membrane] → p21 RAS:GTP [plasma membrane] + GDP [cytosol]
Enzyme or catalyst: Activated FGFR3:pY-SHC1:GRB2:SOS1 [plasma membrane], guanyl-nucleotide exchange factor activity
Where:
  p21 RAS:GDP = complex of GDP, mature p21 RAS
  mature p21 RAS = any of S-Farn-Me-PalmS KRAS4A, S-Farn-Me PalmS NRAS, S-Farn-Me-2xPalmS HRAS homologue G3MXH2
  S-Farn-Me-PalmS KRAS4A: with S-farnesyl-L-cysteine methyl ester at 186, S-palmitoyl-L-cysteine at 180
  S-Farn-Me PalmS NRAS: with S-farnesyl-L-cysteine methyl ester at 186, S-palmitoyl-L-cysteine at 181
  S-Farn-Me-2xPalmS HRAS homologue G3MXH2: with S-farnesyl-L-cysteine methyl ester at 186, S-palmitoyl-L-cysteine at 181, S-palmitoyl-L-cysteine at 184
  p21 RAS:GTP = complex of GTP, mature p21 RAS
PMID: 8493579

Members (18): FGF1, FGF16, FGF17, FGF18, FGF2, FGF20, FGF23, FGF4, FGF5, FGF8, FGF9, FGFR3, G3MXH2, GRB2, KRAS, NRAS, SHC1, SOS1

Name of the pathway: SHC-mediated cascade:FGFR3
Reactome R-BTA-5654704

Part of: Downstream signaling of activated FGFR3

PMID: 7559490, 18840094, 8264585, 9480847, 15863030, 9045692